Pathway: Nonribosomal peptide structures - Sinorhizobium terangae
KEGG pathway steg01054
Organism: Sinorhizobium terangae (Prokaryotes > Bacteria > Alphaproteobacteria > Sinorhizobium)
Genes are placed on KEGG's reference pathway by orthology. The organism may not use every step.
Class: Metabolism > Metabolism of terpenoids and polyketides

## Genes
QA637_06920: amino acid racemase [K01779; EC 5.1.1.13]
QA637_06930: amino acid racemase [K01779; EC 5.1.1.13]
QA637_10385: aspartate/glutamate racemase family protein [K01779; EC 5.1.1.13]

## Compounds on the reference map, across all species
L-Serine; Viomycin; Bleomycin B2; Microcystin LR; Gramicidin S; Pristinamycin IA; Mycosubtilin; Tyrocidine; Fengycin; Surfactin; Lichenysin D; Iturin A; Bacillomycin D; Syringomycin; Bacitracin A; Aminomalonyl-[acp]; Colibactin
